Pathway: Wolman disease pathway
Species: Rattus rattus
Database: Rat Genome Database Pathway Ontology annotations
Description: A severe form of lipid storage disease in infants caused by deficiency of acid lipase.
Identifier: PW:0001586
Synonyms: Acid esterase deficiency pathway; Acid lipase deficiency pathway; Wolman's disease pathway; Wolman's or triglyceride storage type III disease pathway; Wolman xanthomatosis pathway; Xanthomatosis, familial pathway
Parent terms: is a cholesterol ester storage disease pathway
Evidence codes: ISO sequence orthology

Genes annotated directly: ISO from SMPDB (21):
Dhcr24, Pmvk, Hsd17b7, Soat1, Ggps1, LOC116904123, Hmgcr, Mvk, Tm7sf2, Fdps, Sc5d, Lipa, Sqle, Lss, Nsdhl, Mvd, Hmgcs1, Fdft1, Msmo1, Idi1, Ebp
